Pathway: Glycerophospholipid metabolism - Selenomonas dianae
KEGG pathway sdia00564
Organism: Selenomonas dianae (Prokaryotes > Bacteria > other Bacillota > Selenomonas)
Derived from the reference map by orthology, which does not show that the pathway is active here.
Class: Metabolism > Lipid metabolism

## Phosphatidylethanolamine (PE) biosynthesis, PA => PS => PE (module M00093, complete in this genome)
1. Phosphatidate => CDP-diacylglycerol. CTP + Phosphatidate <=> Diphosphate + CDP-diacylglycerol (R01799, EC 2.7.7.41). Catalysed by phosphatidate cytidylyltransferase: QU667_07465.
2. CDP-diacylglycerol => Phosphatidylserine. CDP-diacylglycerol + L-Serine <=> CMP + Phosphatidylserine (R01800, EC 2.7.8.8). Catalysed by CDP-diacylglycerol---serine O-phosphatidyltransferase: pssA (QU667_03640).
3. Phosphatidylserine => Phosphatidylethanolamine. Phosphatidylserine <=> Phosphatidylethanolamine + CO2 (R02055, EC 4.1.1.65). Catalysed by phosphatidylserine decarboxylase: QU667_03635.

## Further reactions
sn-Glycerol 3-phosphate <=> Glycerone phosphate. sn-Glycerol 3-phosphate + NAD+ <=> Glycerone phosphate + NADH + H+ (R00842, EC 1.1.1.94). Catalysed by glycerol-3-phosphate dehydrogenase (NAD(P)+): QU667_04475.
1-Acyl-sn-glycerol 3-phosphate => Phosphatidate. Phosphatidate + CoA <=> 1-Acyl-sn-glycerol 3-phosphate + Acyl-CoA (R02241, EC 2.3.1.51). Catalysed by 1-acyl-sn-glycerol-3-phosphate acyltransferase: QU667_05715.
sn-Glycerol 3-phosphate <=> Glycerone phosphate. sn-Glycerol 3-phosphate + NADP+ <=> Glycerone phosphate + NADPH + H+ (R00844, EC 1.1.1.94). Catalysed by glycerol-3-phosphate dehydrogenase (NAD(P)+): QU667_04475.
sn-Glycerol 3-phosphate => 1-Acyl-sn-glycerol 3-phosphate. Acyl phosphate + sn-Glycerol 3-phosphate <=> 1-Acyl-sn-glycerol 3-phosphate + Orthophosphate (R12241, EC 2.3.1.275). Catalysed by acyl phosphate:glycerol-3-phosphate acyltransferase: plsY (QU667_05260).

## Modules complete in this genome
Phosphatidylethanolamine (PE) biosynthesis, PA => PS => PE (M00093)
